A KEGG organism pathway
Organism: Culicoides brevitarsis (Eukaryotes > Animals > Insects > Diptera)
Genes are placed on KEGG's reference pathway by orthology. The organism may not use every step.

Genes
  134833575: beta-galactosidase [K12309; EC 3.2.1.23]
  134834316: beta-galactosidase-like [K12309; EC 3.2.1.23]
  134830543: beta-hexosaminidase subunit beta-like [K12373; EC 3.2.1.52]
  Hexo1 (134832156): chitooligosaccharidolytic beta-N-acetylglucosaminidase isoform X1 [K12373; EC 3.2.1.52]
  134833809: chitooligosaccharidolytic beta-N-acetylglucosaminidase-like [K12373; EC 3.2.1.52]
  134837787: chitooligosaccharidolytic beta-N-acetylglucosaminidase-like [K12373; EC 3.2.1.52]
  134829221: probable beta-hexosaminidase fdl [K20730; EC 3.2.1.52]
  alpha-Man-IIb (134833785): alpha-mannosidase 2 [K01191; EC 3.2.1.24]
  134837038: lysosomal alpha-mannosidase-like [K12311; EC 3.2.1.24]
  134837384: lysosomal alpha-mannosidase-like [K12311; EC 3.2.1.24]
  134838085: lysosomal alpha-mannosidase-like isoform X1 [K12311; EC 3.2.1.24]
  beta-Man (134834387): beta-mannosidase [K01192; EC 3.2.1.25]
  ENGase (134830084): cytosolic endo-beta-N-acetylglucosaminidase [K01227; EC 3.2.1.96]
  134828904: putative alpha-L-fucosidase [K01206; EC 3.2.1.51]
  134832124: putative alpha-L-fucosidase [K01206; EC 3.2.1.51]
  134836258: N(4)-(Beta-N-acetylglucosaminyl)-L-asparaginase [K01444; EC 3.5.1.26]
  134834476: lysosomal acid glucosylceramidase [K01201; EC 3.2.1.45]
  134831714: non-lysosomal glucosylceramidase isoform X1 [K17108; EC 3.2.1.45]

This pathway is Other glycan degradation - Culicoides brevitarsis.
KEGG pathway cbri00511
Class: Metabolism > Glycan biosynthesis and metabolism
